A KEGG organism pathway
Organism: Thalassobaculum sp. OXR-137 (Prokaryotes > Bacteria > Alphaproteobacteria > Thalassobaculum)
Derived from the reference map by orthology, which does not show that the pathway is active here.

Reaction sequence 1 (genes listed for only part of it):
1. Pyruvate => (R)-2-Methylmalate. Reaction R07399. No gene is listed for this step.
2. (R)-2-Methylmalate <=> 2-Methylmaleate. (R)-2-Methylmalate <=> 2-Methylmaleate + H2O (R03896, EC 4.2.1.35). Catalysed by 3-isopropylmalate/(R)-2-methylmalate dehydratase large subunit: leuC (T8K17_02090), leuC (T8K17_06030); 3-isopropylmalate/(R)-2-methylmalate dehydratase small subunit: leuD (T8K17_02095), leuD (T8K17_06020).
3. 2-Methylmaleate <=> D-erythro-3-Methylmalate. 2-Methylmaleate + H2O <=> D-erythro-3-Methylmalate (R03898, EC 4.2.1.35). Catalysed by 3-isopropylmalate/(R)-2-methylmalate dehydratase large subunit: leuC; 3-isopropylmalate/(R)-2-methylmalate dehydratase small subunit: leuD.
4. D-erythro-3-Methylmalate <=> 2-Oxobutanoate. 2-Oxobutanoate + CO2 + NADH + H+ <=> D-erythro-3-Methylmalate + NAD+ (R00994, EC 1.1.1.85). Catalysed by 3-isopropylmalate dehydrogenase: leuB (T8K17_06015), T8K17_24305, T8K17_24470.

Further reactions:
* Pyruvate => (S)-2-Acetolactate. (S)-2-Acetolactate + CO2 <=> 2 Pyruvate (R00226, EC 2.2.1.6). Catalysed by acetolactate synthase I/II/III large subunit: T8K17_00045, T8K17_00585, T8K17_09605, T8K17_10600, T8K17_10880, T8K17_19365, T8K17_19650, T8K17_19785, T8K17_20065; acetolactate synthase I/III small subunit: ilvN (T8K17_00580).
* Itaconate <=> Itaconyl-CoA. ATP + Itaconate + CoA <=> ADP + Orthophosphate + Itaconyl-CoA (R02404, EC 6.2.1.5). Catalysed by succinyl-CoA synthetase alpha subunit: sucD (T8K17_04635); succinyl-CoA synthetase beta subunit: sucC (T8K17_04630).
* Itaconyl-CoA <=> Itaconate. Succinyl-CoA + Itaconate <=> Succinate + Itaconyl-CoA (R02407, EC 2.8.3.-). Catalysed by itaconate CoA-transferase: T8K17_07195.
* (3S)-Citramalyl-CoA <=> Pyruvate. (3S)-Citramalyl-CoA <=> Acetyl-CoA + Pyruvate (R00237, EC 4.1.3.25). Catalysed by (S)-citramalyl-CoA lyase: T8K17_23830.
* (3S)-Citramalyl-CoA <=> Itaconyl-CoA. (3S)-Citramalyl-CoA <=> Itaconyl-CoA + H2O (R02491, EC 4.2.1.56). Catalysed by itaconyl-CoA hydratase: T8K17_02695.
* (S)-2-Methylmalate <=> (3S)-Citramalyl-CoA. Succinyl-CoA + (S)-2-Methylmalate <=> Succinate + (3S)-Citramalyl-CoA (R03154, EC 2.8.3.22). Catalysed by itaconate CoA-transferase: T8K17_07195.

This pathway is C5-Branched dibasic acid metabolism - Thalassobaculum sp. OXR-137.
KEGG pathway thar00660
Class: Metabolism > Carbohydrate metabolism
